# Halorubrum sp. PV6

Carbohydrate-active enzymes of this genome, by CAZy family (locus or protein name [GenBank protein]).
Taxonomy ID: 634157
Lineage: cellular organisms; Archaea; Methanobacteriati; Methanobacteriota; Stenosarchaea group; Halobacteria; Halobacteriales; Haloferacaceae; Halorubrum; unclassified Halorubrum
Glycoside Hydrolases (GH) in 12 proteins; GlycosylTransferases (GT) in 20 proteins

GH3
  DOS48_11575 [AZQ15935.1]
GH13
  DOS48_02585 [AZQ13798.1]
  DOS48_12565 [AZQ15605.1]
  DOS48_07230 [AZQ14641.1]
GH15
  DOS48_02590 [AZQ13799.1]
GH15+GH15
  DOS48_07225 [AZQ14640.1]
GH32
  DOS48_12615 [AZQ15614.1]
GH36
  DOS48_14115 [AZQ16017.1]
GH42
  DOS48_14110 [AZQ16016.1]
GH68
  DOS48_12610 [AZQ15613.1]
GH77
  DOS48_07240 (MalQ) [AZQ14643.1]
GH81
  DOS48_08200 [AZQ14809.1]
GT2
  HrrPV6_1062 [AYD49527.1]
  HrrPV6_1041 (fragment) [AYD49516.1]
  HrrPV6_1058 [AYD49524.1]
  DOS48_00830 [AZQ13474.1]
  DOS48_02605 [AZQ13802.1]
  DOS48_03305 [AZQ13929.1]
  DOS48_11865 [AZQ15472.1]
  DOS48_14005 [AZQ15999.1]
GT4
  HrrPV6_1038 [AYD49514.1]
  HrrPV6_1059 (fragment) [AYD49525.1]
  HrrPV6_1039 [AYD49515.1]
  DOS48_06065 [AZQ14422.1]
  DOS48_05950 [AZQ14401.1]
  DOS48_02760 [AZQ13826.1]
  DOS48_05980 [AZQ14407.1]
  DOS48_02970 [AZQ13866.1]
GT66
  HrrPV6_1063 (AglB) [AYD49528.1]
  DOS48_05015 [AZQ14240.1]
GT75
  DOS48_00815 [AZQ13471.1]
GT81
  DOS48_06995 [AZQ14596.1]